Gluconeogenesis in Dickeya fangzhongdai

Class: Carbohydrate biosynthesis. Proteins placed by automatic annotation (unreviewed entries).

Member: pyruvate, water dikinase (EC 2.7.9.2). Genes: CVE23_13545 (A0A2K8QQ99)
  pyruvate + ATP + H2O = phosphoenolpyruvate + AMP + phosphate + 2 H(+) [RHEA:11364]
Member: glucose-6-phosphate isomerase (EC 5.3.1.9). Genes: pgi (CVE23_19970, A0A2K8QSF3)
  alpha-D-glucose 6-phosphate = beta-D-fructose 6-phosphate [RHEA:11816]
Member: triose-phosphate isomerase (EC 5.3.1.1). Genes: CVE23_10570 (A0A2K8QLW8), tpiA (CVE23_21325, A0A2K8QS20)
  D-glyceraldehyde 3-phosphate = dihydroxyacetone phosphate [RHEA:18585]
Member: phosphoenolpyruvate carboxykinase (ATP) (EC 4.1.1.49). Genes: pckA (CVE23_20585, A0A2K8QSR7)
  oxaloacetate + ATP = phosphoenolpyruvate + ADP + CO2 [RHEA:18617]
